Organism: Sequoiadendron giganteum
Source: MapMan bin assignment (PLAZA 5.0)

Violaxanthin de-epoxidase (2):
SEGI_03231, SEGI_19143

Zeaxanthin epoxidase (1):
SEGI_14380

MapMan bin: Photosynthesis > photophosphorylation > photosystem II > photosynthetic acclimation > non-photochemical quenching (NPQ) > qE/qZ-type quenching > xanthophyll cycle
Identifier: 1.1.1.5.3.1.2
Parent bin: Photosynthesis > photophosphorylation > photosystem II > photosynthetic acclimation > non-photochemical quenching (NPQ) > qE/qZ-type quenching
Child terms with annotated genes: Photosynthesis > photophosphorylation > photosystem II > photosynthetic acclimation > non-photochemical quenching (NPQ) > qE/qZ-type quenching > xanthophyll cycle > violaxanthin de-epoxidase (VDE) (2); Photosynthesis > photophosphorylation > photosystem II > photosynthetic acclimation > non-photochemical quenching (NPQ) > qE/qZ-type quenching > xanthophyll cycle > zeaxanthin epoxidase (ZEP) (1)
